Lipoprotein biosynthesis (signal peptide cleavage) in Roseibium marinum

Class: Protein modification. Proteins placed by automatic annotation (unreviewed entries).

Other members. Genes: lspA (CLV41_1011135, A0A2S3V3W2)
